L-tryptophan biosynthesis in Oleiagrimonas soli

Class: Amino-acid biosynthesis. Proteins placed by automatic annotation (unreviewed entries).

Sub-pathway: L-tryptophan from chorismate
Step 1 of 5: anthranilate synthase (EC 4.1.3.27). Genes: trpE (LF63_0113415, A0A099CVD0)
  chorismate + L-glutamine = anthranilate + pyruvate + L-glutamate + H(+) [RHEA:21732]
Step 2 of 5: anthranilate phosphoribosyltransferase (EC 2.4.2.18). Genes: trpD (LF63_0113360, A0A099CTA2)
  N-(5-phospho-beta-D-ribosyl)anthranilate + diphosphate = 5-phospho-alpha-D-ribose 1-diphosphate + anthranilate [RHEA:11768]
Step 3 of 5: phosphoribosylanthranilate isomerase (EC 5.3.1.24). Genes: trpF (LF63_0110490, A0A099CUV3)
  N-(5-phospho-beta-D-ribosyl)anthranilate = 1-(2-carboxyphenylamino)-1-deoxy-D-ribulose 5-phosphate [RHEA:21540]
Step 4 of 5: indole-3-glycerol-phosphate synthase (EC 4.1.1.48). Genes: trpC (LF63_0113355, A0A099CV52)
  1-(2-carboxyphenylamino)-1-deoxy-D-ribulose 5-phosphate + H(+) = (1S,2R)-1-C-(indol-3-yl)glycerol 3-phosphate + CO2 + H2O [RHEA:23476]
Step 5 of 5: tryptophan synthase (EC 4.2.1.20). Genes: trpA (LF63_0110470, A0A099CV66), trpB (LF63_0110475, A0A099CXE2)
  (1S,2R)-1-C-(indol-3-yl)glycerol 3-phosphate + L-serine = D-glyceraldehyde 3-phosphate + L-tryptophan + H2O [RHEA:10532]
